# Multi-process regulation > phosphatidylinositol and inositol phosphate system > degradation > inositol-phosphate monophosphatase (IMPL)

Organism: Ceratophyllum demersum
Source: MapMan bin assignment (PLAZA 5.0)

Genes assigned to this bin (1):
- CDE05G2830

Identifier: 27.5.2.2
Parent bin: Multi-process regulation > phosphatidylinositol and inositol phosphate system > degradation
